UMP biosynthesis via de novo pathway in Basilea psittacipulmonis DSM 24701

Class: Pyrimidine metabolism. Proteins placed by automatic annotation (unreviewed entries).

Sub-pathway: (S)-dihydroorotate from bicarbonate
Step 1 of 3: carbamoyl-phosphate synthase (glutamine-hydrolyzing) (EC 6.3.5.5); glutaminase (EC 3.5.1.2). Genes: carA (IX83_01945, A0A077DGJ6)
  hydrogencarbonate + L-glutamine + 2 ATP + H2O = carbamoyl phosphate + L-glutamate + 2 ADP + phosphate + 2 H(+) [RHEA:18633]
  L-glutamine + H2O = L-glutamate + NH4(+) [RHEA:15889]
Step 1 of 3: carbamoyl-phosphate synthase (glutamine-hydrolyzing) (EC 6.3.5.5); carbamoyl-phosphate synthase (ammonia) (EC 6.3.4.16). Genes: carB (IX83_01950, A0A077DCA1)
  hydrogencarbonate + L-glutamine + 2 ATP + H2O = carbamoyl phosphate + L-glutamate + 2 ADP + phosphate + 2 H(+) [RHEA:18633]
  hydrogencarbonate + NH4(+) + 2 ATP = carbamoyl phosphate + 2 ADP + phosphate + 2 H(+) [RHEA:18029]
Step 3 of 3: dihydroorotase (EC 3.5.2.3). Genes: pyrC (IX83_02760, A0A077DCQ0)
  (S)-dihydroorotate + H2O = N-carbamoyl-L-aspartate + H(+) [RHEA:24296]

Sub-pathway: orotate from (S)-dihydroorotate (quinone route)
Step 1 of 1: dihydroorotate dehydrogenase (quinone) (EC 1.3.5.2). Genes: pyrD (IX83_06340, A0A077DHG3)
  (S)-dihydroorotate + a quinone = orotate + a quinol [RHEA:30187]

Sub-pathway: UMP from orotate
Step 1 of 2: orotate phosphoribosyltransferase (EC 2.4.2.10). Genes: pyrE (IX83_01110, A0A077DFD6)
  orotidine 5'-phosphate + diphosphate = orotate + 5-phospho-alpha-D-ribose 1-diphosphate [RHEA:10380]
Step 2 of 2: orotidine-5'-phosphate decarboxylase (EC 4.1.1.23). Genes: pyrF (IX83_02885, A0A077DG25)
  orotidine 5'-phosphate + H(+) = UMP + CO2 [RHEA:11596]
